Organism: Zea mays CML322
Source: MaizeGDB_E2P2_CML322 E2P2 pathway table (computationally predicted pathway/genome database)

Steps:
1. L-tryptophan + dioxygen + NADPH => N-hydroxy-L-tryptophan + NADP+ + H2O
   no enzyme is linked to this step in the database
2. N-hydroxy-L-tryptophan + dioxygen + NADPH + H+ => N,N-dihydroxy-L-tryptophan + NADP+ + H2O
   no enzyme is linked to this step in the database
3. H+ + N,N-dihydroxy-L-tryptophan => (E)-indol-3-ylacetaldoxime + CO2 + H2O (spontaneous)
4. (E)-indol-3-ylacetaldoxime => (indole-3-yl)acetonitrile + H2O (EC 4.99.1.6)
   no enzyme is linked to this step in the database
5. (indole-3-yl)acetonitrile + glutathione + an oxidized electron carrier => 2-(glutathione-S-yl)-2-(1H-indol-3-yl)-acetonitrile + a reduced two electron carrier (EC 2.5.1)
   enzyme: enzyme, encoded by Zm00025ab003190, Zm00025ab003200, Zm00025ab003210, Zm00025ab003220, Zm00025ab003410, Zm00025ab022370, Zm00025ab022450, Zm00025ab022470, Zm00025ab022480, Zm00025ab022500, Zm00025ab022510, Zm00025ab022520, Zm00025ab022530, Zm00025ab022550, Zm00025ab022560, Zm00025ab022580, Zm00025ab023320, Zm00025ab023330, Zm00025ab023400, Zm00025ab023420, Zm00025ab030640, Zm00025ab050080, Zm00025ab052430, Zm00025ab052440, Zm00025ab053590, Zm00025ab056260, Zm00025ab057040, Zm00025ab057980, Zm00025ab061550, Zm00025ab067070, Zm00025ab084640, Zm00025ab088050, Zm00025ab112810, Zm00025ab117660, Zm00025ab126100, Zm00025ab136270, Zm00025ab139250, Zm00025ab143180, Zm00025ab144710, Zm00025ab145630, Zm00025ab146150, Zm00025ab146190, Zm00025ab146200, Zm00025ab146210, Zm00025ab146220, Zm00025ab146240, Zm00025ab147470, Zm00025ab154880, Zm00025ab156590, Zm00025ab157730, Zm00025ab158350, Zm00025ab161930, Zm00025ab161960, Zm00025ab161970, Zm00025ab161980, Zm00025ab162300, Zm00025ab168440, Zm00025ab173660, Zm00025ab173710, Zm00025ab179710, Zm00025ab190240, Zm00025ab197290, Zm00025ab198790, Zm00025ab203230, Zm00025ab212310, Zm00025ab213090, Zm00025ab216240, Zm00025ab227010, Zm00025ab249650, Zm00025ab254200, Zm00025ab266800, Zm00025ab267380, Zm00025ab267390, Zm00025ab277510, Zm00025ab288480, Zm00025ab288540, Zm00025ab290810, Zm00025ab292410, Zm00025ab299300, Zm00025ab302240, Zm00025ab311120, Zm00025ab313860, Zm00025ab327640, Zm00025ab332290, Zm00025ab333390, Zm00025ab333400, Zm00025ab336260, Zm00025ab346730, Zm00025ab362680, Zm00025ab364320, Zm00025ab367940, Zm00025ab369280, Zm00025ab370280, Zm00025ab377010, Zm00025ab384230, Zm00025ab390820, Zm00025ab391770, Zm00025ab396950, Zm00025ab399890, Zm00025ab408870, Zm00025ab418410, Zm00025ab418420, Zm00025ab420180, Zm00025ab420190, Zm00025ab420200, Zm00025ab420210, Zm00025ab427130, Zm00025ab434990, Zm00025ab436140
6. 2-(glutathione-S-yl)-2-(1H-indol-3-yl)-acetonitrile + H2O => 2-(glycylcystein-S-yl)-2-(1H-indol-3-yl)-acetonitrile + L-glutamate (EC 3.4.19)
   enzyme: enzyme, encoded by Zm00025ab054920, Zm00025ab102910, Zm00025ab214660, Zm00025ab225460
7. 2-(glycylcystein-S-yl)-2-(1H-indol-3-yl)-acetonitrile + H2O => 2-(cystein-S-yl)-2-(1H-indol-3-yl)-acetonitrile + glycine (EC 3.4.17)
   no enzyme is linked to this step in the database
8. 2-(cystein-S-yl)-2-(1H-indol-3-yl)-acetonitrile + NADP+ => dihydrocamalexate + hydrogen cyanide + NADPH + 2 H+
   no enzyme is linked to this step in the database
9. dihydrocamalexate + NADP+ + H+ => camalexin + CO2 + NADPH + H+
   no enzyme is linked to this step in the database

Genes (113): Zm00025ab003190, Zm00025ab003200, Zm00025ab003210, Zm00025ab003220, Zm00025ab003410, Zm00025ab022370, Zm00025ab022450, Zm00025ab022470, Zm00025ab022480, Zm00025ab022500, Zm00025ab022510, Zm00025ab022520, Zm00025ab022530, Zm00025ab022550, Zm00025ab022560, Zm00025ab022580, Zm00025ab023320, Zm00025ab023330, Zm00025ab023400, Zm00025ab023420, Zm00025ab030640, Zm00025ab050080, Zm00025ab052430, Zm00025ab052440, Zm00025ab053590, Zm00025ab056260, Zm00025ab057040, Zm00025ab057980, Zm00025ab061550, Zm00025ab067070, Zm00025ab084640, Zm00025ab088050, Zm00025ab112810, Zm00025ab117660, Zm00025ab126100, Zm00025ab136270, Zm00025ab139250, Zm00025ab143180, Zm00025ab144710, Zm00025ab145630, Zm00025ab146150, Zm00025ab146190, Zm00025ab146200, Zm00025ab146210, Zm00025ab146220, Zm00025ab146240, Zm00025ab147470, Zm00025ab154880, Zm00025ab156590, Zm00025ab157730, Zm00025ab158350, Zm00025ab161930, Zm00025ab161960, Zm00025ab161970, Zm00025ab161980, Zm00025ab162300, Zm00025ab168440, Zm00025ab173660, Zm00025ab173710, Zm00025ab179710, Zm00025ab190240, Zm00025ab197290, Zm00025ab198790, Zm00025ab203230, Zm00025ab212310, Zm00025ab213090, Zm00025ab216240, Zm00025ab227010, Zm00025ab249650, Zm00025ab254200, Zm00025ab266800, Zm00025ab267380, Zm00025ab267390, Zm00025ab277510, Zm00025ab288480, Zm00025ab288540, Zm00025ab290810, Zm00025ab292410, Zm00025ab299300, Zm00025ab302240, Zm00025ab311120, Zm00025ab313860, Zm00025ab327640, Zm00025ab332290, Zm00025ab333390, Zm00025ab333400, Zm00025ab336260, Zm00025ab346730, Zm00025ab362680, Zm00025ab364320, Zm00025ab367940, Zm00025ab369280, Zm00025ab370280, Zm00025ab377010, Zm00025ab384230, Zm00025ab390820, Zm00025ab391770, Zm00025ab396950, Zm00025ab399890, Zm00025ab408870, Zm00025ab418410, Zm00025ab418420, Zm00025ab420180, Zm00025ab420190, Zm00025ab420200, Zm00025ab420210, Zm00025ab427130, Zm00025ab434990, Zm00025ab436140, Zm00025ab054920, Zm00025ab102910, Zm00025ab214660, Zm00025ab225460

Pathway name: camalexin biosynthesis

Identifier: CAMALEXIN-SYN
Pathway class: Indole Phytoalexin Biosynthesis
Evidence in the reference record: experimental
References: PMID 15148388, 9046593, 16766671, 17073786

Summary (from the reference record of this pathway):
Camalexin is the main phytoalexin in Arabidopsis. It is involved in plant defense and has cancer-preventive property. The accumulation of camalexin in Arabidopsis is induced by a variety of microorganisms including bacteria, fungi and oomycetes. Camalexin was previously proposed to be derived from indole-3-carboxaldehyde, independent of tryptophan. Recently, genetic evidence showed that camalexin is directly derived from tryptophan via indole-3-acetaldoxime, a branch point metabolite that also leads to the biosynthesis of secondary metabolites glucosinolates (glucosinolate biosynthesis from tryptophan) and the plant hormone IAA (IAA biosynthesis I). Double-mutants of CYP79B2 and CYP79B3 were devoid of camalexin [PMID 15148388]. Indole-3-acetaldoxime is consequently converted to indole-3-acetonitrile (IAN) by CYP71A13 [PMID 17573535]. In vivo feeding experiments suggested that the thiazole ring of camalexin is derived from cysteine [PMID 9046593]. The exact steps of the thiazole ring formation remained elusive until recently. In a metabolomics study, the IAN conjugate Cys(IAN) was found to be an intermediate of camalexin biosynthesis. The formation of Cys(IAN) possibly proceeds via intermediates γGluCYs(IAN)Gly and γGluCYs(IAN). Accumulation of these three compounds was detected in CYP71B15 mutants in an in vivo feeding experiment [PMID 19567707]. CYP71B15 was previously shown to catalyze the last step of camalexin biosynthesis, converting dihydrocamalexin (DHCA) to camalexin. CYP71B15 is a novel plant enzyme in that it is the only known cytochrome P450 in plants results in simultaneous decarboxylation and introduction of a C-C double bond [PMID 16766671]. More interestingly, CYP71B15 is recently found a multifunctional enzyme that also catalyzes the NADPH-dependent conversions of Cys(IAN) to DHCA [PMID 19567706]. During the conversion of one molecule Cys(IAN) to DHCA, one molecule of cyanide is released. In planta accumulation of cyanide may shut down the CYP P450 catalyzed camalexin biosynthesis process and thus cyanide is possibly detoxified via the cyanide detoxification pathway (cyanide detoxification). The biosynthetic pathway is coordinately induced, strictly localized to the site of pathogen infection [PMID 17073786].
